Pathway: Dorso-ventral axis formation - Mirounga leonina (Southern elephant seal)
KEGG pathway mlx04320
Organism: Mirounga leonina (Southern elephant seal) (Eukaryotes > Animals > Mammals > Carnivora)
Genes are placed on KEGG's reference pathway by orthology. The organism may not use every step.
Class: Organismal Systems > Development and regeneration

## Interactions and regulation (reference wiring, genes placed by orthology)
- Key: -> activation, -| inhibition, => induced expression, =| repressed expression, --- binding, -+- dissociation, ..> indirect effect, -/- lost interaction, ... state change.
- EGFR -> GRB2
- SOS2/SOS1 --- GRB2
- KRAS --- GRB2
- KRAS -> BRAF
- BRAF phosphorylates MAP2K1
- MAP2K1 phosphorylates MAPK3/MAPK1
- MAPK3/MAPK1 phosphorylates ETS1
- MAPK3/MAPK1 -| ETV7/ETV6

## Genes
- SPIRE1 (118016449): spire [K02098]
- SPIRE2 (118023440): spire [K02098]
- PIWIL4 (118013127): piwi-like protein 4 [K02156]
- PIWIL3 (118018330): piwi-like protein 3 [K02156]
- PIWIL1 (118018367): piwi-like protein 1 [K02156]
- PIWIL2 (118022372): piwi-like protein 2 isoform X1 [K02156]
- FMN2 (118014538): formin-2 [K02184]
- NOTCH1 (118017516): neurogenic locus notch homolog protein 1 isoform X1 [K02599]
- CPEB2 (118010699): cytoplasmic polyadenylation element-binding protein 2 isoform X1 [K02602]
- CPEB4 (118016905): cytoplasmic polyadenylation element-binding protein 4 isoform X1 [K02602]
- CPEB1 (118023095): cytoplasmic polyadenylation element-binding protein 1 isoform X1 [K02602]
- CPEB3 (118023712): cytoplasmic polyadenylation element-binding protein 3 isoform X1 [K02602]
- ETS1 (118013388): protein C-ets-1 isoform X1 [K02678]
- SOS2 (118002069): son of sevenless homolog 2 isoform X1 [K03099]
- SOS1 (118007794): son of sevenless homolog 1 [K03099]
- ETV7 (118000801): transcription factor ETV7 isoform X1 [K03211]
- ETV6 (118025658): transcription factor ETV6 isoform X1 [K03211]
- EGFR (118024535): epidermal growth factor receptor [K04361; EC 2.7.10.1]
- GRB2 (118024273): growth factor receptor-bound protein 2 [K04364]
- BRAF (118021159): serine/threonine-protein kinase B-raf isoform X1 [K04365; EC 2.7.11.1]
- MAP2K1 (118003336): dual specificity mitogen-activated protein kinase kinase 1 isoform X1 [K04368; EC 2.7.12.2]
- MAPK3 (117999637): mitogen-activated protein kinase 3 isoform X1 [K04371; EC 2.7.11.24]
- MAPK1 (117999826): mitogen-activated protein kinase 1 isoform X1 [K04371; EC 2.7.11.24]
- KRAS (118025572): GTPase KRas isoform X1 [K07827]
- NOTCH2 (118000453): neurogenic locus notch homolog protein 2 isoform X1 [K20994]
- NOTCH3 (118006072): neurogenic locus notch homolog protein 3 isoform X1 [K20995]
- NOTCH4 (118027299): neurogenic locus notch homolog protein 4 isoform X1 [K20996]
